One subsystem of EMBL GEMs Microbacterium trichothecenolyticum DSM 8608, a genome-scale metabolic model of Microbacterium trichothecenolyticum DSM 8608: 9 reactions and 8 genes.
The model file names no subsystems; reactions are grouped by the subsystem or pathway that their identifiers have in BiGG, VMH, KEGG or MetaCyc, so a group may be only a fragment of its pathway.

1. Acetate kinase, EC 2.7.2.15
   Acetate + ATP ⇌ Acetyl phosphate + ADP  (cytosol)
   Genes: WP_045300128.1

2. Phosphotransacetylase, EC 2.3.1.8
   Acetyl-CoA + Phosphate ⇌ Acetyl phosphate + CoA  (cytosol)
   Genes: WP_045300130.1

3. Acetyl-CoA synthetase, EC 6.2.1.1
   Acetate + ATP + CoA → Acetyl-CoA + AMP + Diphosphate  (cytosol)
   Genes: WP_045298028.1

4. Aldose reductase (acetol)
   Acetol + H+ + NADPH → (S)-Propane-1,2-diol + NADP+  (cytosol)

5. (S)-Malate:(acceptor) oxidoreductase, EC 1.1.5.4
   FAD + L-Malate → FADH2 + Oxaloacetate  (cytosol)
   Genes: WP_084695636.1

6. Lactate racemase, EC 5.1.2.1
   L-Lactate ⇌ D-Lactate  (cytosol)

7. Pyruvate decarboxylase, EC 4.1.1.1
   H+ + Pyruvate → Acetaldehyde + CO2  (cytosol)
   Genes: WP_045300736.1

8. Alcohol dehydrogenase  reverse rxn  acetaldehyde   ethanol, EC 1.1.1.71
   Acetaldehyde + H+ + NADH → Ethanol + NAD+  (cytosol)
   Genes: WP_045299547.1

9. Alcohol dehydrogenase (ethanol), EC 1.1.1.71
   Ethanol + NAD+ ⇌ Acetaldehyde + H+ + NADH  (cytosol)
   Genes: WP_045299542.1 or WP_045299547.1 or WP_084695606.1

Subsystem: Pyruvate metabolism